# Protein export - Devosia neptuniae
KEGG pathway dnp03060
Organism: Devosia neptuniae (Prokaryotes > Bacteria > Alphaproteobacteria > Devosia)
Derived from the reference map by orthology, which does not show that the pathway is active here.
Class: Genetic Information Processing > Folding, sorting and degradation

The protein export is the active transport of proteins from the cytoplasm to the exterior of the cell, or to the periplasmic compartment in Gram-negative bacteria. The sec dependent pathway is the general protein export system that transports newly synthesized proteins into or across the cell membrane. The translocation channel is formed from a conserved trimeric membrane protein complex, called the Sec61/SecY complex. The twin-arginine translocation (Tat) pathway is another protein transport system that transports folded proteins in bacteria, archaea, and chloroplasts. Many Tat systems comprise three functionally different membrane proteins, TatA, TatB, and TatC, but TatA and TatE seem to have overlapping functions, with TatA having by far the more important role.

## Genes
secY (N8A98_18425): preprotein translocase subunit SecY [K03076]
secE (N8A98_18250): preprotein translocase subunit SecE [K03073]
secG (N8A98_20235): preprotein translocase subunit SecG [K03075]
secD (N8A98_20850): protein translocase subunit SecD [K12257]
yajC (N8A98_20855): preprotein translocase subunit YajC [K03210]
yidC (N8A98_07145): membrane protein insertase YidC [K03217]
secA (N8A98_11025): preprotein translocase subunit SecA [K03070; EC 7.4.2.8]
secB (N8A98_09480): protein-export chaperone SecB [K03071]
ffh (N8A98_09935): signal recognition particle protein [K03106; EC 3.6.5.4]
ffs (N8A98_06005): signal recognition particle sRNA small type [K01983]
ftsY (N8A98_09915): signal recognition particle-docking protein FtsY [K03110]
tatA (N8A98_20890): twin-arginine translocase TatA/TatE family subunit [K03116]
tatC (N8A98_20880): twin-arginine translocase subunit TatC [K03118]
lepB (N8A98_21810): signal peptidase I [K03100; EC 3.4.21.89]
lspA (N8A98_04820): signal peptidase II [K03101; EC 3.4.23.36]
